L-threonine biosynthesis in Aerococcus sanguinicola

Class: Amino-acid biosynthesis. Proteins placed by automatic annotation (unreviewed entries).

Sub-pathway: L-threonine from L-aspartate
Step 1 of 5: aspartate kinase (EC 2.7.2.4). Genes: AWM72_00360 (A0A109RDV9)
  L-aspartate + ATP = 4-phospho-L-aspartate + ADP [RHEA:23776]
Step 2 of 5: aspartate-semialdehyde dehydrogenase (EC 1.2.1.11). Genes: asd (AWM72_01890, A0A0X8FA57)
  L-aspartate 4-semialdehyde + phosphate + NADP(+) = 4-phospho-L-aspartate + NADPH + H(+) [RHEA:24284]
Step 3 of 5: homoserine dehydrogenase (EC 1.1.1.3). Genes: AWM72_07385 (A0A0X8FC74)
  L-homoserine + NADP(+) = L-aspartate 4-semialdehyde + NADPH + H(+) [RHEA:15761]
Step 4 of 5: homoserine kinase (EC 2.7.1.39). Genes: thrB (AWM72_07390, A0A0X8FC83)
  L-homoserine + ATP = O-phospho-L-homoserine + ADP + H(+) [RHEA:13985]
